DNA replication in Candidatus Amoebophilus asiaticus 5a2

Class: Genetic information processing. Proteins placed by automatic annotation (unreviewed entries).

Member: ribonucleoside-diphosphate reductase (EC 1.17.4.1). Genes: Aasi_0536 (B3ERT5)
  a 2'-deoxyribonucleoside 5'-diphosphate + [thioredoxin]-disulfide + H2O = a ribonucleoside 5'-diphosphate + [thioredoxin]-dithiol [RHEA:23252]
Other members. Genes: Aasi_0535 (B3ERT4)
